Organism: Mycolicibacterium hippocampi. Proteins placed by automatic annotation (unreviewed entries).

Member: purine-nucleoside phosphorylase (EC 2.4.2.1). Genes: punA (MHIP_23220, A0A7I9ZLZ0), HLY00_3637 (A0A850PVI6)
  a purine 2'-deoxy-D-ribonucleoside + phosphate = a purine nucleobase + 2-deoxy-alpha-D-ribose 1-phosphate [RHEA:36431]

Pathway: purine nucleoside salvage (purine metabolism) in Mycolicibacterium hippocampi.
